AGORA2 Flavonifractor plautii ERR2221213: Glutamate metabolism
Organism: Flavonifractor plautii ERR2221213
5 reactions and 9 genes.

1. glutamate racemase, EC 5.1.1.3
   D-Glutamate ⇌ L-glutamate  (cytosol)
   Genes: ERR2221213.contigs.RAST.CDS.4249

2. Glutamine Synthetase, EC 6.3.1.2
   ATP + L-glutamate + Ammonium → ADP + L-glutamine + proton + hydrogenphosphate  (cytosol)
   Genes: ERR2221213.contigs.RAST.CDS.3784 or ERR2221213.contigs.RAST.CDS.3819

3. glutaminase, EC 1.4.1.13, 1.4.7.1, 3.5.1.2, 3.5.1.38, 4.3.3.6, 6.3.4.2, 6.3.5.2, 6.3.5.4, 6.3.5.5
   L-glutamine + Water → L-glutamate + Ammonium  (cytosol)
   Genes: ERR2221213.contigs.RAST.CDS.1470

4. glutamate dehydrogenase (NADP), EC 1.4.1.4
   L-glutamate + Water + Nicotinamide adenine dinucleotide phosphate ⇌ 2-Oxoglutarate + proton + Nicotinamide adenine dinucleotide phosphate - reduced + Ammonium  (cytosol)
   Genes: ERR2221213.contigs.RAST.CDS.2889

5. L-Glutamate:NADP+ oxidoreductase (transaminating), EC 1.4.1.13
   2 L-glutamate + Nicotinamide adenine dinucleotide phosphate ⇌ 2-Oxoglutarate + L-glutamine + proton + Nicotinamide adenine dinucleotide phosphate - reduced  (cytosol)
   Genes: (ERR2221213.contigs.RAST.CDS.2363 or ERR2221213.contigs.RAST.CDS.456 or ERR2221213.contigs.RAST.CDS.3822) and ERR2221213.contigs.RAST.CDS.3821

Genes: ERR2221213.contigs.RAST.CDS.3784, ERR2221213.contigs.RAST.CDS.3819, ERR2221213.contigs.RAST.CDS.2889, ERR2221213.contigs.RAST.CDS.1470, ERR2221213.contigs.RAST.CDS.2363, ERR2221213.contigs.RAST.CDS.456, ERR2221213.contigs.RAST.CDS.3822, ERR2221213.contigs.RAST.CDS.3821, ERR2221213.contigs.RAST.CDS.4249